EMBL GEMs Bacillus mesonae FJAT 13985: ATP-driven transport
Organism: Bacillus mesonae FJAT 13985
3 reactions and 8 genes.
The model file names no subsystems; reactions are grouped by the subsystem or pathway that their identifiers have in BiGG, VMH, KEGG or MetaCyc, so a group may be only a fragment of its pathway.

- ATP [cytosol] + H2O [cytosol] + L-Arginine [extracellular space] → ADP [cytosol] + L-Arginine [cytosol] + H+ [cytosol] + Phosphate [cytosol]. L-arginine transport via ABC system (EC 3.6.3.21), encoded by WP_066385249.1 and WP_066385251.1 and WP_066385252.1.
- ATP [cytosol] + H2O [cytosol] + Raffinose [extracellular space] → ADP [cytosol] + H+ [cytosol] + Phosphate [cytosol] + Raffinose [cytosol]. Raffinose transport via ABC system (import), no gene assigned.
- ATP [cytosol] + H2O [cytosol] + L-Threonine [extracellular space] → ADP [cytosol] + H+ [cytosol] + Phosphate [cytosol] + L-Threonine [cytosol]. L-threonine transport via ABC system, encoded by WP_066389732.1 and WP_066389733.1 and WP_066389735.1 and WP_066389743.1 and WP_066389746.1.